Organism: Brassica juncea

Inferred computationally, by protein orthology, from the curated rice pathway; names of forms and residue numbers follow that pathway's proteins.

Steps in order:

Step 1: GA14+O2+alpha-ketoglutarate->GA37+CO2+succinate
Equation: GA14 + O2 + 2OG → GA37 + CO2 + SUCCA
Compartment: cytosol
Where:
  GA14 = gibberellin A14
  2OG = 2-oxoglutarate(2-)
  GA37 = gibberellin A37
  SUCCA = succinate(2-)
Followed by: step 2

Step 2: GA37+alpha-ketoglutarate+O2->GA36+succinate+CO2+H2O
Equation: GA37 + 2OG + O2 → GA36 + SUCCA + CO2 + H2O
Compartment: cytosol
Where:
  GA36 = gibberellin A36
Followed by: step 3

Step 3: GA36+O2+alpha-ketoglutarate->GA4+succinate+CO2
Equation: GA36 + O2 + 2OG → GA4 + SUCCA + CO2
Compartment: cytosol
Where:
  GA4 = gibberellin A4

Name of the pathway: Gibberellin biosynthesis II (early C-3 hydroxylation)
Plant Reactome R-BJU-1119377; GO: gibberellin biosynthetic process (GO:0009686)

Part of: Hormone signaling, transport, and metabolism